Mitosis

Organism: Solanum lycopersicum
Source: Plant Reactome R-SLY-9640713; GO: mitotic cell cycle (GO:0000278)

Inferred computationally, by protein orthology, from the curated rice pathway; names of forms and residue numbers follow that pathway's proteins.

Parent pathway: Cell cycle
Child pathways:
- G1 phase (followed by: G1/S transition)
- G1/S transition (followed by: S phase)
- S phase

Members (sub-pathways included) (62): DNApolalpha, DP1, LOC101243636, LOC101243681, LOC101244042, LOC101244053, LOC101244828, LOC101246966, LOC101247031, LOC101248452, LOC101248768, LOC101248769, LOC101249010, LOC101249468, LOC101250674, LOC101250867, LOC101252021, LOC101252143, LOC101252714, LOC101253010, LOC101253215, LOC101254462, LOC101254825, LOC101255149, LOC101255630, LOC101255870, LOC101256637, LOC101258371, LOC101258564, LOC101258997, LOC101259026, LOC101259362, LOC101260027, LOC101260396, LOC101261480, LOC101262116, LOC101262281, LOC101263411, LOC101264324, LOC101264792, LOC101264867, LOC101265438, LOC101266715, LOC101267918, LOC101268250, LOC101268807, LOC101268826, RBR1, RPA32a, RPA32b, Solyc01g094760.3, Solyc02g064910.2, Solyc05g014540.3, Solyc06g060150.3, Solyc06g074010.3, Solyc08g066330.2, cdc2A-2, cycD3, cycd3c2, cycd3c3, krp2, pcna